Vitamin B2 metabolism in Paeniclostridium sordellii SSCC18838
Subsystem of AGORA2 Paeniclostridium sordellii SSCC18838, a genome-scale metabolic model of Paeniclostridium sordellii SSCC18838, version 2.01. It holds 9 reactions and 8 genes.
Reactions are grouped by the subsystem they have in other AGORA2 strains.

1. 3,4-Dihydroxy-2-butanone-4-phosphate synthase, EC 4.1.99.12
   D-ribulose 5-phosphate(2-) → 3,4-dihydroxy-2-butanone 4-phosphate + Formate + H+  (cytoplasm)
   Genes: Paeniclostridium_sordellii_SSCC18838__.RAST.CDS.145 and Paeniclostridium_sordellii_SSCC18838__.RAST.CDS.145
   MetaNetX MNXR26412

2. riboflavin synthase, EC 2.5.1.9
   4-(1-D-Ribitylamino)-5-aminouracil + 3,4-dihydroxy-2-butanone 4-phosphate → 6,7-Dimethyl-8-(1-D-ribityl)lumazine + 2 H2O + phosphate  (cytoplasm)
   Genes: Paeniclostridium_sordellii_SSCC18838__.RAST.CDS.146
   MetaNetX MNXR82301

3. riboflavin synthase, EC 2.5.1.9
   2 6,7-Dimethyl-8-(1-D-ribityl)lumazine → 4-(1-D-Ribitylamino)-5-aminouracil + Riboflavin  (cytoplasm)
   Genes: Paeniclostridium_sordellii_SSCC18838__.RAST.CDS.144
   MetaNetX MNXR84099

4. Riboflavin Kinase, EC 2.7.1.26
   ATP + Riboflavin → ADP + FMN + H+  (cytoplasm)
   Genes: Paeniclostridium_sordellii_SSCC18838__.RAST.CDS.1946 and Paeniclostridium_sordellii_SSCC18838__.RAST.CDS.1946
   KEGG R00549; MetaNetX MNXR103429

5. FMN Adenylyltransferase, EC 2.7.7.2
   ATP + FMN + H+ → FAD + Diphosphate  (cytoplasm)
   Genes: Paeniclostridium_sordellii_SSCC18838__.RAST.CDS.1946 and Paeniclostridium_sordellii_SSCC18838__.RAST.CDS.1946
   Rhea 17240; KEGG R00161; MetaNetX MNXR95501

6. GTP cyclohydrolase II, EC 3.5.4.25
   GTP + 3 H2O → 2,5-Diamino-6-hydroxy-4-(5-phosphoribosylamino)-pyrimidine + Formate + 2 H+ + Diphosphate  (cytoplasm)
   Genes: Paeniclostridium_sordellii_SSCC18838__.RAST.CDS.145
   MetaNetX MNXR2835

7. diaminohydroxyphosphoribosylaminopyrimidine deaminase, EC 3.5.4.26
   2,5-Diamino-6-hydroxy-4-(5-phosphoribosylamino)-pyrimidine + H2O + H+ → 5-Amino-6-(5-phosphoribosylamino)uracil + Ammonium  (cytoplasm)
   Genes: Paeniclostridium_sordellii_SSCC18838__.RAST.CDS.143 and Paeniclostridium_sordellii_SSCC18838__.RAST.CDS.143
   MetaNetX MNXR82287

8. 5-amino-6-(5-phosphoribosylamino)uracil reductase, EC 1.1.1.193
   5-Amino-6-(5-phosphoribosylamino)uracil + H+ + NADPH → 5-Amino-6-(5-phosphoribitylamino)uracil + NADP+  (cytoplasm)
   Genes: Paeniclostridium_sordellii_SSCC18838__.RAST.CDS.143
   MetaNetX MNXR745

9. GTP diphosphokinase, EC 2.7.6.5
   ATP + GTP → AMP + Guanosine 3-diphosphate 5-triphosphate + H+  (cytoplasm)
   Genes: Paeniclostridium_sordellii_SSCC18838__.RAST.CDS.2840 or Paeniclostridium_sordellii_SSCC18838__.RAST.CDS.2978 or Paeniclostridium_sordellii_SSCC18838__.RAST.CDS.2558
   MetaNetX MNXR69192

Genes: Paeniclostridium_sordellii_SSCC18838__.RAST.CDS.143, Paeniclostridium_sordellii_SSCC18838__.RAST.CDS.145, Paeniclostridium_sordellii_SSCC18838__.RAST.CDS.1946, Paeniclostridium_sordellii_SSCC18838__.RAST.CDS.2840, Paeniclostridium_sordellii_SSCC18838__.RAST.CDS.2978, Paeniclostridium_sordellii_SSCC18838__.RAST.CDS.2558, Paeniclostridium_sordellii_SSCC18838__.RAST.CDS.146, Paeniclostridium_sordellii_SSCC18838__.RAST.CDS.144